Organism: Mus musculus (translated from human by orthology)
Evidence: text mining, prediction, high-throughput screens or automatic expansion of pathway diagrams; not curated as such by hand

Text-mined or predicted regulation:
Transcription factors without a cited paper, each regulates transcription of [this gene product]: Cebpa, Ctcf, E2f1, Fos, Foxa1, Gata2, Gata3, Hnf4a, Stat1, Tfap2c [PAZAR, DoRothEA confidence D]

Target: Nbeal1
Identifier: E9PYP2